Glutamate metabolism in Chryseobacterium piscicola DSM 21068
Subsystem of EMBL GEMs Chryseobacterium piscicola DSM 21068, a genome-scale metabolic model of Chryseobacterium piscicola DSM 21068. It holds 4 reactions and 3 genes.
The model file names no subsystems; reactions are grouped by the subsystem or pathway that their identifiers have in BiGG, VMH, KEGG or MetaCyc, so a group may be only a fragment of its pathway.

- ATP + L-Glutamate + Ammonium → ADP + L-Glutamine + H+ + Phosphate in the cytosol. Glutamine synthetase (EC 6.3.1.2), encoded by WP_076448679.1.
- L-Glutamate + H2O + NAD+ → 2-Oxoglutarate + H+ + NADH + Ammonium in the cytosol. Glutamate dehydrogenase  NAD (EC 1.4.1.4), encoded by WP_076448641.1.
- L-Glutamate + H2O + NADP+ ⇌ 2-Oxoglutarate + H+ + NADPH + Ammonium in the cytosol. Glutamate dehydrogenase (NADP) (EC 1.4.1.4), encoded by WP_076448641.1.
- L-Glutamine + H2O → L-Glutamate + Ammonium in the periplasm. Glutaminase (EC 6.3.5.5), encoded by WP_076451796.1.

Genes: WP_076448679.1, WP_076448641.1, WP_076451796.1